O-Antigen nucleotide sugar biosynthesis - Oxynema aestuarii
KEGG pathway oxy00541
Organism: Oxynema aestuarii (Prokaryotes > Bacteria > Cyanobacteriota > Oxynema)
Genes are placed on KEGG's reference pathway by orthology. The organism may not use every step.
Class: Metabolism > Glycan biosynthesis and metabolism

dTDP-L-Rha biosynthesis, Glc-1P => dTDP-L-Rha (module M00793, complete in this genome)
1) D-Glucose 1-phosphate => dTDP-glucose. dTTP + D-Glucose 1-phosphate <=> Diphosphate + dTDP-glucose (R02328, EC 2.7.7.24). Catalysed by glucose-1-phosphate thymidylyltransferase: HCG48_16700.
2) dTDP-glucose => dTDP-4-oxo-6-deoxy-D-glucose. dTDP-glucose <=> dTDP-4-oxo-6-deoxy-D-glucose + H2O (R06513, EC 4.2.1.46). Catalysed by dTDP-glucose 4,6-dehydratase: rfbB (HCG48_05045).
3) dTDP-4-oxo-6-deoxy-D-glucose <=> dTDP-4-dehydro-beta-L-rhamnose (R06514, EC 5.1.3.13). Catalysed by dTDP-4-dehydrorhamnose 3,5-epimerase: rfbC (HCG48_16690).
4) dTDP-4-dehydro-beta-L-rhamnose => dTDP-L-rhamnose. dTDP-L-rhamnose + NADP+ <=> dTDP-4-dehydro-beta-L-rhamnose + NADPH + H+ (R02777, EC 1.1.1.133). Catalysed by dTDP-4-dehydrorhamnose reductase: HCG48_06620, rfbD (HCG48_16695).

GDP-L-Fuc biosynthesis, GDP-Man => GDP-L-Fuc (module M01016, complete in this genome)
1) GDP-mannose => GDP-4-dehydro-6-deoxy-D-mannose. GDP-mannose <=> GDP-4-dehydro-6-deoxy-D-mannose + H2O (R00888, EC 4.2.1.47). Catalysed by GDPmannose 4,6-dehydratase: HCG48_19535, gmd (HCG48_21985).
2) GDP-4-dehydro-6-deoxy-D-mannose => GDP-L-fucose. GDP-L-fucose + NADP+ <=> GDP-4-dehydro-6-deoxy-D-mannose + NADPH + H+ (R05692, EC 1.1.1.271). Catalysed by GDP-L-fucose synthase: HCG48_21980.

Further reactions
* UDP-N-acetyl-alpha-D-glucosamine => UDP-2-acetamido-2,6-dideoxy-beta-L-arabino-hexos-4-ulose. UDP-N-acetyl-alpha-D-glucosamine <=> UDP-2-acetamido-2,6-dideoxy-beta-L-arabino-hexos-4-ulose + H2O (R09697, EC 4.2.1.115). Catalysed by UDP-N-acetylglucosamine 4,6-dehydratase: pseB (HCG48_11640).
* UDP-glucose => UDP-glucuronate. UDP-glucose + H2O + 2 NAD+ <=> UDP-glucuronate + 2 NADH + 2 H+ (R00286, EC 1.1.1.22). Catalysed by UDPglucose 6-dehydrogenase: HCG48_21435.
* D-glycero-beta-D-manno-Heptose 7-phosphate => D-glycero-beta-D-manno-Heptose 1,7-bisphosphate. ATP + D-glycero-beta-D-manno-Heptose 7-phosphate <=> ADP + D-glycero-beta-D-manno-Heptose 1,7-bisphosphate (R05646, EC 2.7.1.167). Catalysed by D-glycero-beta-D-manno-heptose-7-phosphate kinase: HCG48_05055.
* D-glycero-beta-D-manno-Heptose 1-phosphate => ADP-D-glycero-beta-D-manno-heptose. ATP + D-glycero-beta-D-manno-Heptose 1-phosphate <=> Diphosphate + ADP-D-glycero-beta-D-manno-heptose (R05644, EC 2.7.7.70). Catalysed by D-glycero-beta-D-manno-heptose 1-phosphate adenylyltransferase: HCG48_14525.
* D-Glucose 1-phosphate <=> CDP-glucose. CTP + D-Glucose 1-phosphate <=> Diphosphate + CDP-glucose (R00956, EC 2.7.7.33). Catalysed by glucose-1-phosphate cytidylyltransferase: rfbF (HCG48_03395).
* CDP-3,6-dideoxy-D-glucose <=> CDP-3,6-dideoxy-D-mannose (R04266, EC 5.1.3.10). Catalysed by CDP-paratose 2-epimerase: HCG48_13540.
* UDP-2-acetamido-3-amino-2,3-dideoxy-alpha-D-glucuronate => UDP-2,3-diacetamido-2,3-dideoxy-alpha-D-glucuronate. Acetyl-CoA + UDP-2-acetamido-3-amino-2,3-dideoxy-alpha-D-glucuronate <=> CoA + UDP-2,3-diacetamido-2,3-dideoxy-alpha-D-glucuronate (R10100, EC 2.3.1.201). Catalysed by UDP-2-acetamido-3-amino-2,3-dideoxy-glucuronate N-acetyltransferase: HCG48_01260.
* UDP-2,3-diacetamido-2,3-dideoxy-alpha-D-glucuronate <=> UDP-2,3-diacetamido-2,3-dideoxy-alpha-D-mannuronate (R09600, EC 5.1.3.23). Catalysed by UDP-GlcNAc3NAcA epimerase: wecB (HCG48_01150).
* UDP-N-acetyl-alpha-D-glucosamine <=> UDP-N-acetyl-D-mannosamine (R00420, EC 5.1.3.14). Catalysed by UDP-N-acetylglucosamine 2-epimerase (non-hydrolysing): wecB (HCG48_00605).
* D-Mannose 1-phosphate <=> GDP-mannose. GTP + D-Mannose 1-phosphate <=> Diphosphate + GDP-mannose (R00885, EC 2.7.7.13). Catalysed by mannose-1-phosphate guanylyltransferase: HCG48_08920; mannose-1-phosphate guanylyltransferase / phosphomannomutase: HCG48_21045.
* D-Glucose 1-phosphate <=> UDP-glucose. UTP + D-Glucose 1-phosphate <=> Diphosphate + UDP-glucose (R00289, EC 2.7.7.9). Catalysed by UTP--glucose-1-phosphate uridylyltransferase: HCG48_23160; UTP---glucose-1-phosphate uridylyltransferase: HCG48_10165.
* N-Acetyl-alpha-D-glucosamine 1-phosphate => UDP-N-acetyl-alpha-D-glucosamine. UTP + N-Acetyl-alpha-D-glucosamine 1-phosphate <=> Diphosphate + UDP-N-acetyl-alpha-D-glucosamine (R00416, EC 2.7.7.23). Catalysed by bifunctional UDP-N-acetylglucosamine pyrophosphorylase / glucosamine-1-phosphate N-acetyltransferase: glmU (HCG48_03595).

Modules complete in this genome
* dTDP-L-Rha biosynthesis, Glc-1P => dTDP-L-Rha (M00793)
* GDP-L-Fuc biosynthesis, GDP-Man => GDP-L-Fuc (M01016)
